Phosphonate and phosphinate metabolism in unclassified Ruminococcaceae (metagenomic species pangenome msp_0588)
Subsystem of Gut microbiome atlas model msp_0588, a genome-scale metabolic model of unclassified Ruminococcaceae (metagenomic species pangenome msp_0588). It holds 3 reactions.
The model file names no subsystems; reactions are grouped by the subsystem or pathway that their identifiers have in BiGG, VMH, KEGG or MetaCyc, so a group may be only a fragment of its pathway.

reaction | equation | compartment | EC | gene rule | PMID
2-Phosphonoacetaldehyde phosphonohydrolase | H2O + Phosphonoacetaldehyde => Phosphate + Acetaldehyde | cytosol | 3.11.1.1 | - | -
CTP:choline-phosphate cytidylyltransferase | CTP + H+ + 2-Trimethylaminoethylphosphonate <=> PPi + CMP-2-trimethylaminoethylphosphonate | cytosol | 2.7.7.15 | - | -
acetyl-CoA:demethylphosphinothricin N-acetyltransferase | Acetyl-CoA + Demethylphosphinothricin <=> CoA + N-Adpt | cytosol | 2.3.1.-, 2.3.1.183 | - | -